Organism: Trifolium pratense
Source: MapMan bin assignment (PLAZA 5.0)

Genes assigned to this bin (2):
- TPR.G25654
- TPR.G21105

MapMan bin: Vesicle trafficking > endocytic trafficking > ESCRT-mediated sorting > ESCRT-III complex > component VPS24
Identifier: 22.4.1.3.4
Parent bin: Vesicle trafficking > endocytic trafficking > ESCRT-mediated sorting > ESCRT-III complex
